RNA polymerase - Tachyglossus aculeatus (Australian echidna)
KEGG pathway tacu03020
Organism: Tachyglossus aculeatus (Australian echidna) (Eukaryotes > Animals > Mammals > Monotremata)
Projected from a reference pathway through KEGG orthologs, so not all of it need apply to this organism.
Only part of this genome's gene assignments is listed here.
Class: Genetic Information Processing > Transcription

## Genes
* POLR1A (119933088): (RefSeq) DNA-directed RNA polymerase I subunit RPA1 isoform X1 [K02999; EC 2.7.7.6]
* POLR1B (119932353): (RefSeq) DNA-directed RNA polymerase I subunit RPA2 [K03002; EC 2.7.7.6]
* POLR1F (119940935): (RefSeq) DNA-directed RNA polymerase I subunit RPA43 [K03004]
* POLR1E (119947977): (RefSeq) DNA-directed RNA polymerase I subunit RPA49 [K03005]
* POLR2A (119946773): (RefSeq) DNA-directed RNA polymerase II subunit RPB1 [K03006; EC 2.7.7.6]
* POLR2L (119943626): (RefSeq) DNA-directed RNA polymerases I, II, and III subunit RPABC5 [K03007]
* POLR2J (119939327): (RefSeq) DNA-directed RNA polymerase II subunit RPB11-a [K03008]
* POLR2K (119927038): (RefSeq) DNA-directed RNA polymerases I, II, and III subunit RPABC4 [K03009]
* POLR2B (119938985): (RefSeq) DNA-directed RNA polymerase II subunit RPB2 [K03010; EC 2.7.7.6]
* POLR2C (119934885): (RefSeq) DNA-directed RNA polymerase II subunit RPB3 [K03011]
* POLR2D (119932746): (RefSeq) DNA-directed RNA polymerase II subunit RPB4 [K03012]
* POLR2E (119919765): (RefSeq) DNA-directed RNA polymerases I, II, and III subunit RPABC1 [K03013]
* 119939021: DNA-directed RNA polymerases I, II, and III subunit RPABC1-like [K03013]
* POLR2F (119936918): (RefSeq) DNA-directed RNA polymerases I, II, and III subunit RPABC2 isoform X1 [K03014]
* POLR2G (119943473): (RefSeq) DNA-directed RNA polymerase II subunit RPB7 [K03015]
* POLR2H (119928478): (RefSeq) DNA-directed RNA polymerases I, II, and III subunit RPABC3 [K03016]
* POLR2I (119946037): (RefSeq) DNA-directed RNA polymerase II subunit RPB9 isoform X1 [K03017]
* POLR3A (119925458): (RefSeq) DNA-directed RNA polymerase III subunit RPC1 [K03018; EC 2.7.7.6]
* POLR3K (119942804): (RefSeq) DNA-directed RNA polymerase III subunit RPC10 [K03019]
* POLR1D (119929598): DNA-directed RNA polymerases I and III subunit RPAC2-like [K03020]
* POLR3B (119937090): (RefSeq) DNA-directed RNA polymerase III subunit RPC2 [K03021; EC 2.7.7.6]
* POLR3H (119937271): (RefSeq) DNA-directed RNA polymerase III subunit RPC8 [K03022]
* POLR3C (119946838): (RefSeq) DNA-directed RNA polymerase III subunit RPC3 isoform X1 [K03023]
* POLR3G (119944782): (RefSeq) DNA-directed RNA polymerase III subunit RPC7 isoform X1 [K03024]
* POLR3GL (119946847): (RefSeq) DNA-directed RNA polymerase III subunit RPC7-like [K03024]
* POLR3F (119932303): (RefSeq) DNA-directed RNA polymerase III subunit RPC6 [K03025]
* POLR3D (119928826): (RefSeq) DNA-directed RNA polymerase III subunit RPC4 [K03026]
* POLR1C (119940865): (RefSeq) DNA-directed RNA polymerases I and III subunit RPAC1 isoform X1 [K03027]
* POLR3E (119942729): (RefSeq) DNA-directed RNA polymerase III subunit RPC5 [K14721]
* CRCP (119939182): DNA-directed RNA polymerase III subunit RPC9 isoform X1 [K25304]
* POLR1G (119945874): (RefSeq) DNA-directed RNA polymerase I subunit RPA34 [K25436]
